Peroxisomal fatty acid beta-oxidation in Paecilomyces variotii

Class: Lipid metabolism. Proteins placed by automatic annotation (unreviewed entries).

Member: acyl-CoA oxidase (EC 1.3.3.6). Genes: C8Q69DRAFT_443599 (A0A443HZE0)
  a 2,3-saturated acyl-CoA + O2 = a (2E)-enoyl-CoA + H2O2 [RHEA:38959]
